DUMP biosynthesis in Desulfoscipio gibsoniae DSM 7213

Class: Pyrimidine metabolism. Proteins placed by automatic annotation (unreviewed entries).

Sub-pathway: dUMP from dCTP (dUTP route)
Step 2 of 2: dUTP diphosphatase (EC 3.6.1.23). Genes: dut (Desgi_1858, R4KNU8)
  dUTP + H2O = dUMP + diphosphate + H(+) [RHEA:10248]
